Biotin metabolism in Camelus dromedarius
Subsystem of 9838 (GEMsforTrophicLevels), a genome-scale metabolic model of Camelus dromedarius. It holds 14 reactions and 4 genes.

reaction | equation | compartment | EC | gene rule | PMID
HMR_7662 | biocytin + H2O => biotin + lysine | nucleus | 3.5.1.12 | BTD | -
HMR_7663 | biocytin + H2O => biotin + lysine | extracellular | 3.5.1.12 | BTD | -
HMR_7661 | biocytin + H2O => biotin + lysine | cytosol | 3.5.1.12 | BTD | -
HMR_7668 | ATP + biotin + H+ => biotinyl-5-AMP + PPi | cytosol | 6.3.4.9, 6.3.4.10, 6.3.4.11, 6.3.4.15 | HLCS | -
HMR_7670 | apoC-lys + biotinyl-5-AMP => AMP + apoC-lys_btn + H+ | cytosol | 6.3.4.9, 6.3.4.10, 6.3.4.11, 6.3.4.15 | HLCS | -
HMR_7671 | apoC-lys_btn + H2O => [apocarboxlase] + biocytin | cytosol | 3.4.-.- | - | -
HMR_7669 | [apocarboxlase] + lysine => apoC-lys + H+ + H2O | cytosol | - | - | -
HMR_7672 | apoC-lys_btn + ATP + HCO3- => ADP + carboxybiotin-carboxyl-carrier + H+ + Pi | cytosol | 6.3.4.14 | ACACA or ACACB | -
HMR_7673 | acetyl-CoA + carboxybiotin-carboxyl-carrier => apoC-lys_btn + malonyl-CoA | cytosol | 6.4.1.2 | ACACA or ACACB | -
APOCFm: Apocarboxylase Formation, Mitochondrial | lysine + [apocarboxlase] => H+ + H2O + apoC-lys | mitochondria | - | - | -
BTNPLm: Holocarboxylase Synthestase (Biotin Protein Ligase), Mitochondrial | apoC-lys + biotinyl-5-AMP => AMP + H+ + apoC-lys_btn | mitochondria | 3.5.1.12 | HLCS | -
APOC_LYS_BTNPm: Proteolysis of ApoC-Lys-Biotin, Mitochondrial | H2O + apoC-lys_btn => [apocarboxlase] + biocytin | mitochondria | - | - | -
BTNDm: Biotinidase (Biotin), Mitochondrial | H2O + biocytin => lysine + biotin | mitochondria | 3.5.1.12 | BTD | 12459313, 15059618
BACCLm: Biotin-[Acetyl Coenzyme A-Carboxylase] Ligase, Mitochondrial | ATP + H+ + biotin => PPi + biotinyl-5-AMP | mitochondria | 6.3.4.15 | HLCS | 12459313, 7842009